AGORA2 Corynebacterium sp HFH0082: genome-scale metabolic model of Corynebacterium sp HFH0082 (version 2.01)
AGORA2 reconstructs the metabolism of human-associated microbes: drafts from KBase/ModelSEED refined with the DEMETER pipeline (Heinken et al. 2023, PMID 36658342).

The model has 1025 reactions, 991 metabolites and 595 genes. Metabolites by compartment: cytosol 890, extracellular space 101.

Subsystems (reactions, genes):
- Glycerophospholipid metabolism: 118, 13
- Transport, extracellular: 114, 57
- Exchange/demand reaction: 111, 100
- Fatty acid synthesis: 90, 15
- Cell wall biosynthesis: 44, 17
- Nucleotide interconversion: 41, 25
- Valine, leucine, and isoleucine metabolism: 32, 27
- Vitamin B12 metabolism: 27, 15
- Glycolysis/gluconeogenesis: 24, 24
- Folate metabolism: 21, 14
- Citric acid cycle: 18, 9
- Peptide metabolism: 18, 6
- Ubiquinone and other terpenoid-quinone biosynthesis: 18, 5
- Methionine and cysteine metabolism: 16, 13
- Glycine, serine, alanine, and threonine metabolism: 16, 18
- Pentose phosphate pathway: 16, 13
- NAD metabolism: 14, 10
- Arginine and proline metabolism: 13, 10
- Pyruvate metabolism: 13, 13
- Reactions with no subsystem: 13, 21
- Purine synthesis: 12, 11
- Histidine metabolism: 12, 15
- CoA synthesis: 10, 9
- Thiamine metabolism: 10, 10
- Vitamin B2 metabolism: 10, 6
- Heme synthesis: 10, 9
- Purine catabolism: 9, 7
- Starch and sucrose metabolism: 9, 6
- Pyrimidine synthesis: 9, 12
- Phenylalanine metabolism: 9, 10
- Tryptophan metabolism: 8, 11
- Aminosugar metabolism: 8, 7
- Terpenoid backbone biosynthesis: 8, 2
- Vitamin B6 metabolism: 7, 6
- Fatty acid oxidation: 7, 4
- Butanoate metabolism: 6, 9
- Alanine and aspartate metabolism: 6, 5
- Lysine metabolism: 6, 7
- Propanoate metabolism: 5, 10
- Biotin metabolism: 5, 5
- Squalene and cholesterol synthesis: 5, 6
- Glyoxylate and dicarboxylate metabolism: 5, 6
- Glutamate metabolism: 5, 8
- Beta-alanine metabolism: 4, 3
- Nucleotide salvage pathway: 4, 5
- Pyrimidine catabolism: 4, 3
- Cholesterol metabolism: 4, 2
- Sulfur metabolism: 4, 5
- Galactose metabolism: 4, 5
- Inositol phosphate metabolism: 4, 2
- Urea cycle: 3, 2
- Glutathione metabolism: 3, 7
- Fructose and mannose metabolism: 3, 4
- Tyrosine metabolism: 3, 3
- ROS detoxification: 3, 4
- Benzoate degradation: 2, 2
- Nucleotide sugar metabolism: 2, 2
- tRNA Charging: 2, 2
- Ascorbate and aldarate metabolism: 2, 1
- Nitrogen metabolism: 2, 1
- Others: 2, 6
- Unassigned: 2, 1
- Carbon fixation pathways in prokaryotes: 1, 4
- Pentose and glucuronate interconversions: 1, 1
- Aminobenzoate degradation: 1, 1
- Drug metabolism: 1, 1
- Tetrahydrobiopterin metabolism: 1, 1
- Miscellaneous: 1, 1
- Oxidative phosphorylation: 1, 1
- Plant polysaccharide degradation: 1, 1
- Lipoate metabolism: 1, 1
- Lipopolysaccharide biosynthesis: 1, 1